# Carbon fixation pathways in prokaryotes - Solicola gregarius
KEGG pathway sgrg00720
Organism: Solicola gregarius (Prokaryotes > Bacteria > Actinomycetota > Solicola)
The steps and any description are KEGG's general ones. This genome's genes are matched to them by orthology.
Class: Metabolism > Energy metabolism

Reductive citrate cycle (Arnon-Buchanan cycle) (module M00173, partly present):
Step 1: Acetyl-CoA => Pyruvate. 2 Reduced ferredoxin + Acetyl-CoA + CO2 + 2 H+ <=> 2 Oxidized ferredoxin + Pyruvate + CoA (R01196, EC 1.2.7.11). Catalysed by 2-oxoglutarate/2-oxoacid ferredoxin oxidoreductase subunit alpha: L0C25_14205; 2-oxoglutarate/2-oxoacid ferredoxin oxidoreductase subunit beta: L0C25_14200.
Step 2: Pyruvate => Phosphoenolpyruvate. ATP + Pyruvate + Orthophosphate <=> AMP + Phosphoenolpyruvate + Diphosphate (R00206, EC 2.7.9.1). Catalysed by pyruvate, orthophosphate dikinase: ppdK (L0C25_19715).
Step 3: Phosphoenolpyruvate => Oxaloacetate. Reaction R00345. No gene is listed for this step.
- Alternative to steps 2-3: Pyruvate => Oxaloacetate. ATP + Pyruvate + HCO3- <=> ADP + Orthophosphate + Oxaloacetate (R00344, EC 6.4.1.1). Catalysed by pyruvate carboxylase: L0C25_15710.
Step 4: Oxaloacetate => (S)-Malate. (S)-Malate + NAD+ <=> Oxaloacetate + NADH + H+ (R00342, EC 1.1.1.37). Catalysed by malate dehydrogenase: L0C25_15315.
Step 5: (S)-Malate <=> Fumarate. (S)-Malate <=> Fumarate + H2O (R01082, EC 4.2.1.2). Catalysed by fumarate hydratase, class II: L0C25_04025.
Step 6: Fumarate <=> Succinate. Quinone + Succinate <=> Hydroquinone + Fumarate (R02164, EC 1.3.5.1). Catalysed by succinate dehydrogenase flavoprotein subunit: L0C25_15500, L0C25_15520; succinate dehydrogenase iron-sulfur subunit: L0C25_15495, L0C25_15525; succinate dehydrogenase cytochrome b subunit: L0C25_15515.
Step 7: Succinate => Succinyl-CoA. ATP + Succinate + CoA <=> ADP + Orthophosphate + Succinyl-CoA (R00405, EC 6.2.1.5). Catalysed by succinyl-CoA synthetase alpha subunit: L0C25_12195, sucD (L0C25_15240); succinyl-CoA synthetase beta subunit: L0C25_12200, sucC (L0C25_15235).
Step 8: Succinyl-CoA => 2-Oxoglutarate. 2 Reduced ferredoxin + Succinyl-CoA + CO2 + 2 H+ <=> 2 Oxidized ferredoxin + 2-Oxoglutarate + CoA (R01197, EC 1.2.7.11, 1.2.7.3). Catalysed by 2-oxoglutarate/2-oxoacid ferredoxin oxidoreductase subunit alpha: L0C25_14205; 2-oxoglutarate/2-oxoacid ferredoxin oxidoreductase subunit beta: L0C25_14200.
Step 9: 2-Oxoglutarate => Isocitrate. Isocitrate + NADP+ <=> 2-Oxoglutarate + CO2 + NADPH + H+ (R00267, EC 1.1.1.42). Catalysed by isocitrate dehydrogenase: L0C25_03830.
Step 10: Isocitrate => cis-Aconitate. Isocitrate <=> cis-Aconitate + H2O (R01900, EC 4.2.1.3). Catalysed by aconitate hydratase: L0C25_20335.
Step 11: cis-Aconitate => Citrate. Citrate <=> cis-Aconitate + H2O (R01325, EC 4.2.1.3). Catalysed by aconitate hydratase: L0C25_20335.
Step 12: Citrate => (3S)-Citryl-CoA. Reaction R01322. No gene is listed for this step.
Step 13: (3S)-Citryl-CoA => Oxaloacetate + Acetyl-CoA. Reaction R00354. No gene is listed for this step.

Further reactions:
- (S)-Methylmalonyl-CoA => (R)-Methylmalonyl-CoA. (R)-Methylmalonyl-CoA <=> (S)-Methylmalonyl-CoA (R02765, EC 5.1.99.1). Catalysed by methylmalonyl-CoA/ethylmalonyl-CoA epimerase: mce (L0C25_02315).
- (R)-Methylmalonyl-CoA <=> Succinyl-CoA (R00833, EC 5.4.99.2). Catalysed by methylmalonyl-CoA mutase: L0C25_08060.
- Acetoacetyl-CoA => Acetyl-CoA. 2 Acetyl-CoA <=> CoA + Acetoacetyl-CoA (R00238, EC 2.3.1.9). Catalysed by acetyl-CoA C-acetyltransferase: L0C25_02310, L0C25_08945, L0C25_17165, L0C25_20455.
- Formate + Tetrahydrofolate => 10-Formyltetrahydrofolate. Tetrahydrofolate + Formate + ATP <=> ADP + Orthophosphate + 10-Formyltetrahydrofolate (R00943, EC 6.3.4.3). Catalysed by formate--tetrahydrofolate ligase: L0C25_03750.
- 10-Formyltetrahydrofolate => 5,10-Methenyltetrahydrofolate. 5,10-Methenyltetrahydrofolate + H2O <=> 10-Formyltetrahydrofolate + H+ (R01655, EC 3.5.4.9). Catalysed by methylenetetrahydrofolate dehydrogenase (NADP+) / methenyltetrahydrofolate cyclohydrolase: L0C25_15305; methenyltetrahydrofolate cyclohydrolase: L0C25_03755.
- 5,10-Methenyltetrahydrofolate => 5,10-Methylenetetrahydrofolate. 5,10-Methylenetetrahydrofolate + NADP+ <=> 5,10-Methenyltetrahydrofolate + NADPH (R01220, EC 1.5.1.5). Catalysed by methylenetetrahydrofolate dehydrogenase (NADP+) / methenyltetrahydrofolate cyclohydrolase: L0C25_15305.
- 5,10-Methylenetetrahydrofolate => 5-Methyltetrahydrofolate. 5-Methyltetrahydrofolate + NAD+ <=> 5,10-Methylenetetrahydrofolate + NADH + H+ (R07168, EC 1.5.1.54). Catalysed by methylenetetrahydrofolate reductase (NADH): L0C25_15380, metF (L0C25_23160).
- Acetate => Acetyl-CoA. ATP + Acetate + CoA <=> AMP + Diphosphate + Acetyl-CoA (R00235, EC 6.2.1.1). Catalysed by acetyl-CoA synthetase: L0C25_04280, acs (L0C25_12100).
